Pathway: Protein digestion and absorption - Bos taurus (cow)
KEGG pathway bta04974
Organism: Bos taurus (cow) (Eukaryotes > Animals > Mammals > Artiodactyla)
Genes are placed on KEGG's reference pathway by orthology. The organism may not use every step.
Class: Organismal Systems > Digestive system

Protein is a dietary component essential for nutritional homeostasis in humans. Normally, ingested protein undergoes a complex series of degradative processes following the action of gastric, pancreatic and small intestinal enzymes. The result of this proteolytic activity is a mixture of amino acids and small peptides. Amino acids (AAs) are transported into the enterocyte (intestinal epithelial cell) by a variety of AA transporters that are specific for cationic (basic) AA, neutral AA, and anionic (acidic) AA. Small peptides are absorbed into enterocytes by the PEPT1 transporter. Inside enterocytes peptides are hydrolyzed, and the resulting amino acids are released together with those absorbed by AA transporters into blood via multiple, basolateral, AA transporters. Hydrolysis-resistant peptides, however, are transported out of the cells by a basolateral peptide transporter that has not been identified molecularly.

## Interactions and regulation (reference wiring, genes placed by orthology)
- Key: -> activation, -| inhibition, => induced expression, =| repressed expression, --- binding, -+- dissociation, ..> indirect effect, -/- lost interaction, ... state change.
- Hydrochloric acid -> PAG1 group (PAG1, PAG3, PAG2, PAG4, PAG5, PAG6, PAG7, PAG8, PAG9, PAG10, PAG12, PAG11, PAG14, PAG15, PAG16, PAG18, PAG17, PAG19, PAG20, PAG21, PGA5, MGC157408, MGC157405, 504812 [PGA], 520130 [PGA], 521902 [PGA], 524173 [PGA], 528815 [PGA], 536947 [PGA], 613739 [PGA], 614287 [PGA], 617765 [PGA])

## Genes
- DPP4 (281122): dipeptidyl peptidase 4 [K01278; EC 3.4.14.5]
- PRCP (534927): lysosomal Pro-X carboxypeptidase precursor [K01285; EC 3.4.16.2]
- CPB1 (510039): carboxypeptidase B preproprotein [K01291; EC 3.4.17.2]
- CPB2 (508222): carboxypeptidase B2 precursor [K01300; EC 3.4.17.20]
- CTRA (100848132): chymotrypsinogen A [K01310; EC 3.4.21.1]
- CTRB2 (504241): chymotrypsinogen B2 precursor [K01310; EC 3.4.21.1]
- CTRB1 (618826): chymotrypsinogen B precursor [K01310; EC 3.4.21.1]
- PRSS2 (282603): anionic trypsin precursor [K01312; EC 3.4.21.4]
- 615026: serine protease 1 [K01312; EC 3.4.21.4]
- PRSS1 (780933): serine protease 1 precursor [K01312; EC 3.4.21.4]
- CELA3 (281752): proproteinase E precursor [K01345; EC 3.4.21.70]
- CELA2 (282687): chymotrypsin-like elastase family member 2A precursor [K01346; EC 3.4.21.71]
- MME (536741): neprilysin [K01389; EC 3.4.24.11]
- MEP1A (513936): meprin A subunit alpha [K01395; EC 3.4.24.18]
- FXYD2 (281773): sodium/potassium-transporting ATPase subunit gamma [K01538]
- ATP1A1 (282144): sodium/potassium-transporting ATPase subunit alpha-1 [K01539; EC 7.2.2.13]
- ATP1A3 (282598): sodium/potassium-transporting ATPase subunit alpha-3 isoform X1 [K01539; EC 7.2.2.13]
- ATP1A2 (515161): sodium/potassium-transporting ATPase subunit alpha-2 [K01539; EC 7.2.2.13]
- ATP1A4 (537960): sodium/potassium-transporting ATPase subunit alpha-4 [K01539; EC 7.2.2.13]
- ATP1B2 (282562): sodium/potassium-transporting ATPase subunit beta-2 [K01540]
- ATP1B4 (510026): protein ATP1B4 [K01540]
- ATP1B1 (519758): sodium/potassium-transporting ATPase subunit beta-1 [K01540]
- ATP1B3 (532844): sodium/potassium-transporting ATPase subunit beta-3 [K01540]
- KCNE3 (527762): potassium voltage-gated channel subfamily E member 3 isoform X1 [K04897]
- KCNK5 (782166): potassium channel subfamily K member 5 [K04916]
- KCNQ1 (784876): potassium voltage-gated channel subfamily KQT member 1 [K04926]
- KCNN4 (534591): intermediate conductance calcium-activated potassium channel protein 4 [K04945]
- KCNJ13 (512288): inward rectifier potassium channel 13 [K05006]
- SLC6A19 (100337416): sodium-dependent neutral amino acid transporter B(0)AT1 [K05334]
- SLC1A1 (282353): excitatory amino acid transporter 3 [K05612]
- SLC1A5 (282355): neutral amino acid transporter B(0) [K05616]
- SLC8A1 (337925): sodium/calcium exchanger 1 precursor [K05849]
- SLC8A2 (535881): sodium/calcium exchanger 2 isoform X1 [K05849]
- SLC8A3 (540307): sodium/calcium exchanger 3 precursor [K05849]
- PAG1 (281964): pregnancy-associated glycoprotein 1 precursor [K06002; EC 3.4.23.1]
- PAG3 (337896): pregnancy-associated glycoprotein 3 precursor [K06002; EC 3.4.23.1]
- PAG2 (337897): pregnancy-associated glycoprotein 2 precursor [K06002; EC 3.4.23.1]
- PAG4 (337898): pregnancy-associated glycoprotein 4 precursor [K06002; EC 3.4.23.1]
- PAG5 (337899): pregnancy-associated glycoprotein 5 precursor [K06002; EC 3.4.23.1]
- PAG6 (337900): pregnancy-associated glycoprotein 6 precursor [K06002; EC 3.4.23.1]
- PAG7 (337901): pregnancy-associated glycoprotein 7 isoform 1 precursor [K06002; EC 3.4.23.1]
- PAG8 (337902): pregnancy-associated glycoprotein 8 precursor [K06002; EC 3.4.23.1]
- PAG9 (337903): pregnancy-associated glycoprotein 9 precursor [K06002; EC 3.4.23.1]
- PAG10 (337904): pregnancy-associated glycoprotein 10 precursor [K06002; EC 3.4.23.1]
- PAG12 (337906): pregnancy-associated glycoprotein 12 precursor [K06002; EC 3.4.23.1]
- PAG11 (337907): pregnancy-associated glycoprotein 11 [K06002; EC 3.4.23.1]
- PAG14 (337908): pregnancy-associated glycoprotein 14 isoform 1 [K06002; EC 3.4.23.1]
- PAG15 (337909): pregnancy-associated glycoprotein 15 precursor [K06002; EC 3.4.23.1]
- PAG16 (337910): pregnancy-associated glycoprotein 16 precursor [K06002; EC 3.4.23.1]
- PAG18 (337911): pregnancy-associated glycoprotein 18 precursor [K06002; EC 3.4.23.1]
- PAG17 (337912): pregnancy-associated glycoprotein 17 precursor [K06002; EC 3.4.23.1]
- PAG19 (337913): pregnancy-associated glycoprotein 19 precursor [K06002; EC 3.4.23.1]
- PAG20 (337914): pregnancy-associated glycoprotein 20 precursor [K06002; EC 3.4.23.1]
- PAG21 (337915): pregnancy-associated glycoprotein 21 precursor [K06002; EC 3.4.23.1]
- PGA5 (414350): pepsin A preproprotein [K06002; EC 3.4.23.1]
- 504812: pregnancy-associated glycoprotein 1 [K06002; EC 3.4.23.1]
- MGC157408 (517463): pregnancy-associated glycoprotein precursor [K06002; EC 3.4.23.1]
- MGC157405 (518205): pregnancy-associated glycoprotein precursor [K06002; EC 3.4.23.1]
- 520130: LOW QUALITY PROTEIN: pregnancy-associated glycoprotein 1-like [K06002; EC 3.4.23.1]
- 521902: pregnancy-associated glycoprotein 2 [K06002; EC 3.4.23.1]
- 524173: pepsin F [K06002; EC 3.4.23.1]
- 528815: pregnancy-associated glycoprotein 2 [K06002; EC 3.4.23.1]
- 536947: pregnancy-associated glycoprotein 1-like [K06002; EC 3.4.23.1]
- 613739: pregnancy-associated glycoprotein 2 [K06002; EC 3.4.23.1]
- 614287: LOW QUALITY PROTEIN: pregnancy-associated glycoprotein 1 [K06002; EC 3.4.23.1]
- 617765: LOW QUALITY PROTEIN: pregnancy-associated glycoprotein 2 [K06002; EC 3.4.23.1]
- COL1A1 (282187): collagen alpha-1(I) chain precursor [K06236]
- COL1A2 (282188): collagen alpha-2(I) chain precursor [K06236]
- COL4A1 (282191): collagen alpha-1(IV) chain precursor [K06237]
- COL4A3 (317711): collagen alpha-3(IV) chain precursor [K06237]
- COL4A4 (407107): collagen alpha-4(IV) chain isoform X1 [K06237]
- COL4A2 (508632): collagen alpha-2(IV) chain isoform X1 [K06237]
- COL4A5 (511602): collagen alpha-5(IV) chain [K06237]
- COL4A6 (523526): collagen alpha-6(IV) chain isoform X3 [K06237]
- COL6A2 (282194): collagen alpha-2(VI) chain precursor [K06238]
- COL6A1 (511422): collagen alpha-1(VI) chain precursor [K06238]
- COL6A6 (530102): collagen alpha-6(VI) chain [K06238]
- COL6A3 (530657): collagen alpha-3(VI) chain [K06238]
- COL6A5 (785805): collagen alpha-5(VI) chain [K06238]
- SLC3A2 (507107): 4F2 cell-surface antigen heavy chain [K06519]
- COL18A1 (508076): collagen alpha-1(XVIII) chain precursor [K06823]
- COL17A1 (513804): collagen type XVII alpha [K07603]
- COL9A1 (282195): collagen alpha-1(IX) chain [K08131]
- COL9A2 (505942): collagen alpha-2(IX) chain [K08131]
- COL9A3 (789493): collagen alpha-3(IX) chain [K08131]
- COL12A1 (359712): collagen type XII alpha [K08132]
- COL14A1 (781493): collagen type XIV alpha [K08133]
- COL15A1 (100139730): collagen type XV alpha [K08135]
- SLC16A10 (541240): monocarboxylate transporter 10 [K08187]
- MEP1B (540701): meprin A subunit beta precursor [K08606; EC 3.4.24.63]
- CPA1 (286762): carboxypeptidase A1 precursor [K08779; EC 3.4.17.1]
- CPA3 (528454): mast cell carboxypeptidase A precursor [K08780; EC 3.4.17.1]
- ACE2 (509235): angiotensin-converting enzyme 2 precursor [K09708; EC 3.4.17.23]
- SLC9A3 (407112): sodium/hydrogen exchanger 3 precursor [K12040]
- SLC7A8 (536818): large neutral amino acids transporter small subunit 2 [K13781]
- SLC7A7 (504220): Y+L amino acid transporter 1 [K13867]
- SLC7A9 (508174): B(0,+)-type amino acid transporter 1 [K13868]
- SLC15A1 (521181): solute carrier family 15 member 1 [K14206]
- SLC38A2 (338044): sodium-coupled neutral amino acid symporter 2 [K14207]
- XPNPEP2 (504822): xaa-Pro aminopeptidase 2 precursor [K14208; EC 3.4.11.9]
- SLC36A2 (509629): proton-coupled amino acid transporter 2 [K14209]
- SLC36A1 (518759): proton-coupled amino acid transporter 1 [K14209]
- SLC36A3 (540844): proton-coupled amino acid transporter 3 [K14209]
- SLC36A4 (616864): neutral amino acid uniporter 4 [K14209]
- SLC3A1 (535601): neutral and basic amino acid transport protein rBAT [K14210]
- ELN (280781): elastin [K14211]
- COL13A1 (613849): collagen type XIII alpha [K16617]
- COL7A1 (507133): collagen type VII alpha [K16628]
- COL21A1 (533456): collagen type XXI alpha [K16629]
- COL22A1 (521058): collagen type XXII alpha [K16630]
- COL10A1 (282416): collagen type X alpha [K19479]
- COL2A1 (407142): collagen alpha-1(II) chain isoform 1 preproprotein [K19719]
- COL3A1 (510833): collagen type III alpha [K19720]
- COL5A1 (100848491): collagen type V/XI/XXIV/XXVII, alpha [K19721]
- COL11A1 (287013): collagen type V/XI/XXIV/XXVII, alpha [K19721]
- COL5A3 (507881): collagen type V/XI/XXIV/XXVII, alpha [K19721]
- COL27A1 (513668): collagen type V/XI/XXIV/XXVII, alpha [K19721]
- COL11A2 (515435): collagen type V/XI/XXIV/XXVII, alpha [K19721]
- COL24A1 (531254): collagen type V/XI/XXIV/XXVII, alpha [K19721]
- COL5A2 (538590): collagen type V/XI/XXIV/XXVII, alpha [K19721]
- COL8A1 (538564): collagen type VIII alpha [K23455]
- COL8A2 (539415): collagen type VIII alpha [K23455]
- COL28A1 (100847952): collagen alpha-1(XXVIII) chain isoform X1 [K23619]
- COL16A1 (507010): collagen type XVI alpha [K24339]
- COL19A1 (100137749): collagen type XIX alpha [K24340]
- COL23A1 (613347): collagen type XXIII alpha [K24355]
- COL25A1 (615661): collagen type XXV alpha [K24356]
- COL20A1 (519501): collagen type XX alpha [K24357]
- COL26A1 (617340): collagen alpha-1(XXVI) chain precursor [K24358]
